Exchange and demand reactions in Enterococcus devriesei DSM 22802
Subsystem of EMBL GEMs Enterococcus devriesei DSM 22802, a genome-scale metabolic model of Enterococcus devriesei DSM 22802. It holds 142 reactions.

Boundary reactions, extracellular space, both ways: D-Glucose; H2O; H+; 2 Hydroxymethyl phenol; L-Leucine; 4-Hydroxybenzaldehyde; L-Alanine; Chloride; L-alanine-D-glutamate-meso-2,6-diaminoheptanedioate-D-alanine; Dextrin; L-Arabinose; L Arabinitol; 4-Aminobutanoate; Acetaldehyde; Choline; N-Acetyl-D-mannosamine; Phosphate; Riboflavin; Ammonium; Adenine; L-Malate; D-Alanyl-D-alanine; D-Alanine; L-Glutamine; Glycine; L-Serine; L-Threonine; L-Arginine; Allantoin; Cys-Gly; Maltose; N-Acetyl-D-glucosamine(anhydrous)N-Acetylmuramic acid; D Arabinose; Fe3+; Arbutin; L-Lysine; Ornithine; L-Phenylalanine; Potassium; L-Proline; Cellobiose; Methanol; Alpha Methyl D glucoside; Beta Methylglucoside; Butyrate (n-C4:0); Benzyl alcohol; Benzoate; Calcium; Choline sulfate; Magnesium; Mn2+; Co2+; Zinc; Formate; CO2; L-Carnitine; Cu2+; O2; L-Glutamate; Cytidine; Deoxycytidine; D-Lactate; Dimethyl sulfide; Dimethyl sulfoxide; Deoxyribose; D-Serine; D-Galacturonate; Ethanolamine; Fe2+; Enterochelin; Fe-enterobactin; D-Fructose; D-Galactose; D-Galactonate; D-Glucosamine; D-Gluconate; D-Glucuronate; D-Glyceraldehyde; Glycine betaine; Glycolate; Glycerol; Guanine; Hydrogen sulfide; 4-Hydroxyphenylacetate; Hydroquinone; Hypoxanthine; Taurine; L-Isoleucine; Lactose; L-Lyxose; Maltoheptaose; D-Mannose; Two linked disacharide pentapeptide murein units (uncrosslinked, middle of chain); Two disacharide linked murein units, pentapeptide crosslinked tetrapeptide (A2pm->D-ala) (middle of chain); Two disacharide linked murein units, pentapeptide corsslinked tripeptide (A2pm->A2pm) (middle of chain); Three linked disacharide pentapeptide murein units (uncrosslinked, middle of chain); Three disacharide linked murein units (pentapeptide crosslinked tetrapeptide (A2pm->D-ala) tetrapeptide corsslinked tetrapeptide (A2pm->D-ala)) (middle of chain); Two disacharide linked murein units, tetrapeptide corsslinked tetrapeptide (A2pm->D-ala) (middle of chain); Three disacharide linked murein units (tetrapeptide crosslinked tetrapeptide (A2pm->D-ala) & tetrapeptide corsslinked tetrapeptide (A2pm->D-ala)) (middle of chain); Two linked disacharide pentapeptide and tetrapeptide murein units (uncrosslinked, middle of chain); Two linked disacharide tetrapeptide murein units (uncrosslinked, middle of chain); Two linked disacharide tetrapeptide and tripeptide murein units (uncrosslinked, middle of chain); Two linked disacharide pentapeptide and tripeptide murein units (uncrosslinked, middle of chain); Melibiose; L-Methionine; L Methionine S oxide; L methionine R oxide; D-Mannitol; Undecaprenyl-diphospho-N-acetylmuramoyl-(N-acetylglucosamine)-L-ala-D-glu-meso-2,6-diaminopimeloyl-D-ala-D-ala; Undecaprenyl diphosphate; NMN; Nitrite; Uridine; Undecaprenyl diphosphate galactose-rhamnose-mannose-abequose-acetyl; Phthiocerol dimycocerosate A (Mtb); Putrescine; Pyruvate; Sulfate; Urate; L-Tyrosine; L-Valine; Raffinose; Spermidine; Urea; D-Ribose; L-Rhamnose; Salmochelin-S4-Fe-III; Salmochelin-S4; Salicin; D-Sorbitol; Sulfur; Sucrose; Thiamin; Thymidine; Trehalose; Undecaprenyl phosphate; Uracil; Xanthine.
Boundary reactions, cytosol, leaves the system: 2-Octaprenyl-6-hydroxyphenol; 5'-deoxyribose; 4-hydroxy-5-methyl-3(2H)-furanone; Lipoate (protein bound).